Vancomycin resistance - Sphingomonas paucimobilis
KEGG pathway spau01502
Organism: Sphingomonas paucimobilis (Prokaryotes > Bacteria > Alphaproteobacteria > Sphingomonas)
The steps and any description are KEGG's general ones. This genome's genes are matched to them by orthology.
Class: Human Diseases > Drug resistance: antimicrobial

## Genes
  DRN02_008065: D-alanine--D-alanine ligase [K01921; EC 6.3.2.4]
  alr (DRN02_010055): alanine racemase [K01775; EC 5.1.1.1]
  DRN02_008100: UDP-N-acetylmuramoyl-tripeptide--D-alanyl-D-alanine ligase [K01929; EC 6.3.2.10]
  DRN02_008095: phospho-N-acetylmuramoyl-pentapeptide-transferase [K01000; EC 2.7.8.13]
  murG (DRN02_008080): undecaprenyldiphospho-muramoylpentapeptide beta-N-acetylglucosaminyltransferase [K02563; EC 2.4.1.227]
  DRN02_008260: D-alanyl-D-alanine carboxypeptidase family protein [K07260; EC 3.4.17.14]
